One subsystem of ecModel_batch_curated (Yeast-Species-GEMs, ec_Lachancea_fermentati_GEM), a genome-scale metabolic model of Lachancea fermentati: 824 reactions and 256 genes (part 3 of 5).

- palmitoleoyl-CoA(4-) + 1-acyl-sn-glycerol 3-phosphate (16:1) => CoA + phosphatidate (1-16:1, 2-16:1) in the endoplasmic reticulum membrane. 1-acyl-sn-glycerol-3-phosphate acyltransferase (1-16:1, 2-16:1), ER membrane (EC 2.3.1.23, 2.3.1.51), encoded by A0A1G4MA38_LACFM.
- H2O + phosphatidate (1-16:1, 2-16:1) => phosphate + diglyceride (1-16:1, 2-16:1) in the endoplasmic reticulum membrane. PA phosphatase (1-16:1, 2-16:1), ER membrane (EC 3.1.3.4), encoded by A0A1G4MDL3_LACFM.
- diglyceride (1-16:1, 2-16:1) + CTP => H+ + phosphatidate (1-16:1, 2-16:1) + CDP in the endoplasmic reticulum membrane. DAG kinase (1-16:1, 2-16:1), ER membrane (EC 2.7.1.174), encoded by A0A1G4M6M4_LACFM.
- H+ [endoplasmic reticulum membrane] + phosphatidate (1-16:1, 2-16:1) [endoplasmic reticulum membrane] + CTP [endoplasmic reticulum membrane] + 3.1141e-05 prot_A0A1G4MCN9 [cytoplasm] => diphosphate [endoplasmic reticulum membrane] + CDP-diacylglycerol (1-16:1, 2-16:1) [endoplasmic reticulum membrane]. CDP-diacylglycerol synthase (1-16:1, 2-16:1), ER membrane (No1), encoded by A0A1G4MCN9_LACFM.
- diphosphate [endoplasmic reticulum membrane] + CDP-diacylglycerol (1-16:1, 2-16:1) [endoplasmic reticulum membrane] + 3.1141e-05 prot_A0A1G4MCN9 [cytoplasm] => H+ [endoplasmic reticulum membrane] + phosphatidate (1-16:1, 2-16:1) [endoplasmic reticulum membrane] + CTP [endoplasmic reticulum membrane]. CDP-diacylglycerol synthase (1-16:1, 2-16:1), ER membrane (reversible) (No1), encoded by A0A1G4MCN9_LACFM.
- diglyceride (1-16:0, 2-16:1) + CTP => H+ + phosphatidate (1-16:0, 2-16:1) + CDP in the endoplasmic reticulum membrane. DAG kinase (1-16:0, 2-16:1), ER membrane (EC 2.7.1.174), encoded by A0A1G4M6M4_LACFM.
- H2O + phosphatidate (1-16:0, 2-16:1) => phosphate + diglyceride (1-16:0, 2-16:1) in the endoplasmic reticulum membrane. PA phosphatase (1-16:0, 2-16:1), ER membrane (EC 3.1.3.4), encoded by A0A1G4MDL3_LACFM.
- diglyceride (1-16:0, 2-16:1) + CDP-ethanolamine => H+ + CMP + phosphatidylethanolamine (1-16:0, 2-16:1) in the endoplasmic reticulum membrane. ethanolaminephosphotransferase (1-16:0, 2-16:1), ER membrane (EC 2.7.8.1, 2.7.8.2), encoded by A0A1G4MF80_LACFM.
- phosphatidylethanolamine (1-16:0, 2-16:1) + S-adenosyl-L-methionine => pmet_r_2488 in the endoplasmic reticulum membrane. PE methyltransferase (1-16:0, 2-16:1), ER membrane (arm), encoded by A0A1G4MAN0_LACFM or A0A1G4M739_LACFM.
- pmet_r_2488 [endoplasmic reticulum membrane] + 9.7012e-06 prot_A0A1G4MAN0 [cytoplasm] => H+ [endoplasmic reticulum membrane] + S-adenosyl-L-homocysteine [endoplasmic reticulum membrane] + phosphatidyl-N-methylethanolamine (1-16:0, 2-16:1) [endoplasmic reticulum membrane]. PE methyltransferase (1-16:0, 2-16:1), ER membrane (No1), encoded by A0A1G4MAN0_LACFM.
- S-adenosyl-L-methionine [endoplasmic reticulum membrane] + phosphatidyl-N-methylethanolamine (1-16:0, 2-16:1) [endoplasmic reticulum membrane] + 3.9683e-05 prot_A0A1G4M739 [cytoplasm] => H+ [endoplasmic reticulum membrane] + S-adenosyl-L-homocysteine [endoplasmic reticulum membrane] + phosphatidyl-N,N-dimethylethanolamine (1-16:0, 2-16:1) [endoplasmic reticulum membrane]. phosphatidyl-N-methylethanolamine methyltransferase (1-16:0, 2-16:1), ER membrane (No1), encoded by A0A1G4M739_LACFM.
- S-adenosyl-L-methionine [endoplasmic reticulum membrane] + phosphatidyl-N,N-dimethylethanolamine (1-16:0, 2-16:1) [endoplasmic reticulum membrane] + 3.9683e-05 prot_A0A1G4M739 [cytoplasm] => H+ [endoplasmic reticulum membrane] + S-adenosyl-L-homocysteine [endoplasmic reticulum membrane] + phosphatidylcholine (1-16:0, 2-16:1) [endoplasmic reticulum membrane]. phosphatidyl-N,N-dimethylethanolamine methyltransferase (1-16:0, 2-16:1), ER membrane (No1), encoded by A0A1G4M739_LACFM.
- pmet_r_2488 [endoplasmic reticulum membrane] + 3.9683e-05 prot_A0A1G4M739 [cytoplasm] => H+ [endoplasmic reticulum membrane] + S-adenosyl-L-homocysteine [endoplasmic reticulum membrane] + phosphatidyl-N-methylethanolamine (1-16:0, 2-16:1) [endoplasmic reticulum membrane]. PE methyltransferase (1-16:0, 2-16:1), ER membrane (No2), encoded by A0A1G4M739_LACFM.
- diglyceride (1-16:0, 2-16:1) + CDP-choline => H+ + CMP + phosphatidylcholine (1-16:0, 2-16:1) in the endoplasmic reticulum membrane. cholinephosphotransferase (1-16:0, 2-16:1), ER membrane (EC 2.7.8.1, 2.7.8.2), encoded by A0A1G4MF80_LACFM.
- H+ [endoplasmic reticulum membrane] + phosphatidate (1-16:0, 2-16:1) [endoplasmic reticulum membrane] + CTP [endoplasmic reticulum membrane] + 3.1141e-05 prot_A0A1G4MCN9 [cytoplasm] => diphosphate [endoplasmic reticulum membrane] + CDP-diacylglycerol (1-16:0, 2-16:1) [endoplasmic reticulum membrane]. CDP-diacylglycerol synthase (1-16:0, 2-16:1), ER membrane (No1), encoded by A0A1G4MCN9_LACFM.
- diphosphate [endoplasmic reticulum membrane] + CDP-diacylglycerol (1-16:0, 2-16:1) [endoplasmic reticulum membrane] + 3.1141e-05 prot_A0A1G4MCN9 [cytoplasm] => H+ [endoplasmic reticulum membrane] + phosphatidate (1-16:0, 2-16:1) [endoplasmic reticulum membrane] + CTP [endoplasmic reticulum membrane]. CDP-diacylglycerol synthase (1-16:0, 2-16:1), ER membrane (reversible) (No1), encoded by A0A1G4MCN9_LACFM.
- diglyceride (1-18:0, 2-16:1) + CTP => H+ + phosphatidate (1-18:0, 2-16:1) + CDP in the endoplasmic reticulum membrane. DAG kinase (1-18:0, 2-16:1), ER membrane (EC 2.7.1.174), encoded by A0A1G4M6M4_LACFM.
- H2O + phosphatidate (1-18:0, 2-16:1) => phosphate + diglyceride (1-18:0, 2-16:1) in the endoplasmic reticulum membrane. PA phosphatase (1-18:0, 2-16:1), ER membrane (EC 3.1.3.4), encoded by A0A1G4MDL3_LACFM.
- diglyceride (1-18:0, 2-16:1) + CDP-ethanolamine => H+ + CMP + phosphatidylethanolamine (1-18:0, 2-16:1) in the endoplasmic reticulum membrane. ethanolaminephosphotransferase (1-18:0, 2-16:1), ER membrane (EC 2.7.8.1, 2.7.8.2), encoded by A0A1G4MF80_LACFM.
- S-adenosyl-L-methionine + phosphatidylethanolamine (1-18:0, 2-16:1) => pmet_r_2490 in the endoplasmic reticulum membrane. PE methyltransferase (1-18:0, 2-16:1), ER membrane (arm), encoded by A0A1G4MAN0_LACFM or A0A1G4M739_LACFM.
- 9.7012e-06 prot_A0A1G4MAN0 [cytoplasm] + pmet_r_2490 [endoplasmic reticulum membrane] => H+ [endoplasmic reticulum membrane] + S-adenosyl-L-homocysteine [endoplasmic reticulum membrane] + phosphatidyl-N-methylethanolamine (1-18:0, 2-16:1) [endoplasmic reticulum membrane]. PE methyltransferase (1-18:0, 2-16:1), ER membrane (No1), encoded by A0A1G4MAN0_LACFM.
- S-adenosyl-L-methionine [endoplasmic reticulum membrane] + phosphatidyl-N-methylethanolamine (1-18:0, 2-16:1) [endoplasmic reticulum membrane] + 3.9683e-05 prot_A0A1G4M739 [cytoplasm] => H+ [endoplasmic reticulum membrane] + S-adenosyl-L-homocysteine [endoplasmic reticulum membrane] + phosphatidyl-N,N-dimethylethanolamine (1-18:0, 2-16:1) [endoplasmic reticulum membrane]. phosphatidyl-N-methylethanolamine methyltransferase (1-18:0, 2-16:1), ER membrane (No1), encoded by A0A1G4M739_LACFM.
- S-adenosyl-L-methionine [endoplasmic reticulum membrane] + phosphatidyl-N,N-dimethylethanolamine (1-18:0, 2-16:1) [endoplasmic reticulum membrane] + 3.9683e-05 prot_A0A1G4M739 [cytoplasm] => H+ [endoplasmic reticulum membrane] + S-adenosyl-L-homocysteine [endoplasmic reticulum membrane] + phosphatidylcholine (1-18:0, 2-16:1) [endoplasmic reticulum membrane]. phosphatidyl-N,N-dimethylethanolamine methyltransferase (1-18:0, 2-16:1), ER membrane (No1), encoded by A0A1G4M739_LACFM.
- 3.9683e-05 prot_A0A1G4M739 [cytoplasm] + pmet_r_2490 [endoplasmic reticulum membrane] => H+ [endoplasmic reticulum membrane] + S-adenosyl-L-homocysteine [endoplasmic reticulum membrane] + phosphatidyl-N-methylethanolamine (1-18:0, 2-16:1) [endoplasmic reticulum membrane]. PE methyltransferase (1-18:0, 2-16:1), ER membrane (No2), encoded by A0A1G4M739_LACFM.
- diglyceride (1-18:0, 2-16:1) + CDP-choline => H+ + CMP + phosphatidylcholine (1-18:0, 2-16:1) in the endoplasmic reticulum membrane. cholinephosphotransferase (1-18:0, 2-16:1), ER membrane (EC 2.7.8.1, 2.7.8.2), encoded by A0A1G4MF80_LACFM.
- H+ [endoplasmic reticulum membrane] + phosphatidate (1-18:0, 2-16:1) [endoplasmic reticulum membrane] + CTP [endoplasmic reticulum membrane] + 3.1141e-05 prot_A0A1G4MCN9 [cytoplasm] => diphosphate [endoplasmic reticulum membrane] + CDP-diacylglycerol (1-18:0, 2-16:1) [endoplasmic reticulum membrane]. CDP-diacylglycerol synthase (1-18:0, 2-16:1), ER membrane (No1), encoded by A0A1G4MCN9_LACFM.
- diphosphate [endoplasmic reticulum membrane] + CDP-diacylglycerol (1-18:0, 2-16:1) [endoplasmic reticulum membrane] + 3.1141e-05 prot_A0A1G4MCN9 [cytoplasm] => H+ [endoplasmic reticulum membrane] + phosphatidate (1-18:0, 2-16:1) [endoplasmic reticulum membrane] + CTP [endoplasmic reticulum membrane]. CDP-diacylglycerol synthase (1-18:0, 2-16:1), ER membrane (reversible) (No1), encoded by A0A1G4MCN9_LACFM.
- diglyceride (1-18:1, 2-16:1) + CTP => H+ + phosphatidate (1-18:1, 2-16:1) + CDP in the endoplasmic reticulum membrane. DAG kinase (1-18:1, 2-16:1), ER membrane (EC 2.7.1.174), encoded by A0A1G4M6M4_LACFM.
- H2O + phosphatidate (1-18:1, 2-16:1) => phosphate + diglyceride (1-18:1, 2-16:1) in the endoplasmic reticulum membrane. PA phosphatase (1-18:1, 2-16:1), ER membrane (EC 3.1.3.4), encoded by A0A1G4MDL3_LACFM.
- diglyceride (1-18:1, 2-16:1) + CDP-ethanolamine => H+ + CMP + phosphatidylethanolamine (1-18:1, 2-16:1) in the endoplasmic reticulum membrane. ethanolaminephosphotransferase (1-18:1, 2-16:1), ER membrane (EC 2.7.8.1, 2.7.8.2), encoded by A0A1G4MF80_LACFM.
- S-adenosyl-L-methionine + phosphatidylethanolamine (1-18:1, 2-16:1) => pmet_r_2491 in the endoplasmic reticulum membrane. PE methyltransferase (1-18:1, 2-16:1), ER membrane (arm), encoded by A0A1G4MAN0_LACFM or A0A1G4M739_LACFM.
- 9.7012e-06 prot_A0A1G4MAN0 [cytoplasm] + pmet_r_2491 [endoplasmic reticulum membrane] => H+ [endoplasmic reticulum membrane] + S-adenosyl-L-homocysteine [endoplasmic reticulum membrane] + phosphatidyl-N-methylethanolamine (1-18:1, 2-16:1) [endoplasmic reticulum membrane]. PE methyltransferase (1-18:1, 2-16:1), ER membrane (No1), encoded by A0A1G4MAN0_LACFM.
- S-adenosyl-L-methionine [endoplasmic reticulum membrane] + phosphatidyl-N-methylethanolamine (1-18:1, 2-16:1) [endoplasmic reticulum membrane] + 3.9683e-05 prot_A0A1G4M739 [cytoplasm] => H+ [endoplasmic reticulum membrane] + S-adenosyl-L-homocysteine [endoplasmic reticulum membrane] + phosphatidyl-N,N-dimethylethanolamine (1-18:1, 2-16:1) [endoplasmic reticulum membrane]. phosphatidyl-N-methylethanolamine methyltransferase (1-18:1, 2-16:1), ER membrane (No1), encoded by A0A1G4M739_LACFM.
- S-adenosyl-L-methionine [endoplasmic reticulum membrane] + phosphatidyl-N,N-dimethylethanolamine (1-18:1, 2-16:1) [endoplasmic reticulum membrane] + 3.9683e-05 prot_A0A1G4M739 [cytoplasm] => H+ [endoplasmic reticulum membrane] + S-adenosyl-L-homocysteine [endoplasmic reticulum membrane] + phosphatidylcholine (1-18:1, 2-16:1) [endoplasmic reticulum membrane]. phosphatidyl-N,N-dimethylethanolamine methyltransferase (1-18:1, 2-16:1), ER membrane (No1), encoded by A0A1G4M739_LACFM.
- 3.9683e-05 prot_A0A1G4M739 [cytoplasm] + pmet_r_2491 [endoplasmic reticulum membrane] => H+ [endoplasmic reticulum membrane] + S-adenosyl-L-homocysteine [endoplasmic reticulum membrane] + phosphatidyl-N-methylethanolamine (1-18:1, 2-16:1) [endoplasmic reticulum membrane]. PE methyltransferase (1-18:1, 2-16:1), ER membrane (No2), encoded by A0A1G4M739_LACFM.
- diglyceride (1-18:1, 2-16:1) + CDP-choline => H+ + CMP + phosphatidylcholine (1-18:1, 2-16:1) in the endoplasmic reticulum membrane. cholinephosphotransferase (1-18:1, 2-16:1), ER membrane (EC 2.7.8.1, 2.7.8.2), encoded by A0A1G4MF80_LACFM.
- H+ [endoplasmic reticulum membrane] + phosphatidate (1-18:1, 2-16:1) [endoplasmic reticulum membrane] + CTP [endoplasmic reticulum membrane] + 3.1141e-05 prot_A0A1G4MCN9 [cytoplasm] => diphosphate [endoplasmic reticulum membrane] + CDP-diacylglycerol (1-18:1, 2-16:1) [endoplasmic reticulum membrane]. CDP-diacylglycerol synthase (1-18:1, 2-16:1), ER membrane (No1), encoded by A0A1G4MCN9_LACFM.
- diphosphate [endoplasmic reticulum membrane] + CDP-diacylglycerol (1-18:1, 2-16:1) [endoplasmic reticulum membrane] + 3.1141e-05 prot_A0A1G4MCN9 [cytoplasm] => H+ [endoplasmic reticulum membrane] + phosphatidate (1-18:1, 2-16:1) [endoplasmic reticulum membrane] + CTP [endoplasmic reticulum membrane]. CDP-diacylglycerol synthase (1-18:1, 2-16:1), ER membrane (reversible) (No1), encoded by A0A1G4MCN9_LACFM.
- diglyceride (1-16:0, 2-18:1) + CTP => H+ + phosphatidate (1-16:0, 2-18:1) + CDP in the endoplasmic reticulum membrane. DAG kinase (1-16:0, 2-18:1), ER membrane (EC 2.7.1.174), encoded by A0A1G4M6M4_LACFM.
- H2O + phosphatidate (1-16:0, 2-18:1) => phosphate + diglyceride (1-16:0, 2-18:1) in the endoplasmic reticulum membrane. PA phosphatase (1-16:0, 2-18:1), ER membrane (EC 3.1.3.4), encoded by A0A1G4MDL3_LACFM.
- diglyceride (1-16:0, 2-18:1) + CDP-ethanolamine => H+ + CMP + phosphatidylethanolamine (1-16:0, 2-18:1) in the endoplasmic reticulum membrane. ethanolaminephosphotransferase (1-16:0, 2-18:1), ER membrane (EC 2.7.8.1, 2.7.8.2), encoded by A0A1G4MF80_LACFM.
- S-adenosyl-L-methionine + phosphatidylethanolamine (1-16:0, 2-18:1) => pmet_r_2492 in the endoplasmic reticulum membrane. PE methyltransferase (1-16:0, 2-18:1), ER membrane (arm), encoded by A0A1G4MAN0_LACFM or A0A1G4M739_LACFM.
- 9.7012e-06 prot_A0A1G4MAN0 [cytoplasm] + pmet_r_2492 [endoplasmic reticulum membrane] => H+ [endoplasmic reticulum membrane] + S-adenosyl-L-homocysteine [endoplasmic reticulum membrane] + phosphatidyl-N-methylethanolamine (1-16:0, 2-18:1) [endoplasmic reticulum membrane]. PE methyltransferase (1-16:0, 2-18:1), ER membrane (No1), encoded by A0A1G4MAN0_LACFM.
- S-adenosyl-L-methionine [endoplasmic reticulum membrane] + phosphatidyl-N-methylethanolamine (1-16:0, 2-18:1) [endoplasmic reticulum membrane] + 3.9683e-05 prot_A0A1G4M739 [cytoplasm] => H+ [endoplasmic reticulum membrane] + S-adenosyl-L-homocysteine [endoplasmic reticulum membrane] + phosphatidyl-N,N-dimethylethanolamine (1-16:0, 2-18:1) [endoplasmic reticulum membrane]. phosphatidyl-N-methylethanolamine methyltransferase (1-16:0, 2-18:1), ER membrane (No1), encoded by A0A1G4M739_LACFM.
- S-adenosyl-L-methionine [endoplasmic reticulum membrane] + phosphatidyl-N,N-dimethylethanolamine (1-16:0, 2-18:1) [endoplasmic reticulum membrane] + 3.9683e-05 prot_A0A1G4M739 [cytoplasm] => H+ [endoplasmic reticulum membrane] + S-adenosyl-L-homocysteine [endoplasmic reticulum membrane] + phosphatidylcholine (1-16:0, 2-18:1) [endoplasmic reticulum membrane]. phosphatidyl-N,N-dimethylethanolamine methyltransferase (1-16:0, 2-18:1), ER membrane (No1), encoded by A0A1G4M739_LACFM.
- 3.9683e-05 prot_A0A1G4M739 [cytoplasm] + pmet_r_2492 [endoplasmic reticulum membrane] => H+ [endoplasmic reticulum membrane] + S-adenosyl-L-homocysteine [endoplasmic reticulum membrane] + phosphatidyl-N-methylethanolamine (1-16:0, 2-18:1) [endoplasmic reticulum membrane]. PE methyltransferase (1-16:0, 2-18:1), ER membrane (No2), encoded by A0A1G4M739_LACFM.
- diglyceride (1-16:0, 2-18:1) + CDP-choline => H+ + CMP + phosphatidylcholine (1-16:0, 2-18:1) in the endoplasmic reticulum membrane. cholinephosphotransferase (1-16:0, 2-18:1), ER membrane (EC 2.7.8.1, 2.7.8.2), encoded by A0A1G4MF80_LACFM.
- H+ [endoplasmic reticulum membrane] + phosphatidate (1-16:0, 2-18:1) [endoplasmic reticulum membrane] + CTP [endoplasmic reticulum membrane] + 3.1141e-05 prot_A0A1G4MCN9 [cytoplasm] => diphosphate [endoplasmic reticulum membrane] + CDP-diacylglycerol (1-16:0, 2-18:1) [endoplasmic reticulum membrane]. CDP-diacylglycerol synthase (1-16:0, 2-18:1), ER membrane (No1), encoded by A0A1G4MCN9_LACFM.
- diphosphate [endoplasmic reticulum membrane] + CDP-diacylglycerol (1-16:0, 2-18:1) [endoplasmic reticulum membrane] + 3.1141e-05 prot_A0A1G4MCN9 [cytoplasm] => H+ [endoplasmic reticulum membrane] + phosphatidate (1-16:0, 2-18:1) [endoplasmic reticulum membrane] + CTP [endoplasmic reticulum membrane]. CDP-diacylglycerol synthase (1-16:0, 2-18:1), ER membrane (reversible) (No1), encoded by A0A1G4MCN9_LACFM.
- diglyceride (1-16:1, 2-18:1) + CTP => H+ + phosphatidate (1-16:1, 2-18:1) + CDP in the endoplasmic reticulum membrane. DAG kinase (1-16:1, 2-18:1), ER membrane (EC 2.7.1.174), encoded by A0A1G4M6M4_LACFM.
- H2O + phosphatidate (1-16:1, 2-18:1) => phosphate + diglyceride (1-16:1, 2-18:1) in the endoplasmic reticulum membrane. PA phosphatase (1-16:1, 2-18:1), ER membrane (EC 3.1.3.4), encoded by A0A1G4MDL3_LACFM.
- diglyceride (1-16:1, 2-18:1) + CDP-ethanolamine => H+ + CMP + phosphatidylethanolamine (1-16:1, 2-18:1) in the endoplasmic reticulum membrane. ethanolaminephosphotransferase (1-16:1, 2-18:1), ER membrane (EC 2.7.8.1, 2.7.8.2), encoded by A0A1G4MF80_LACFM.
- S-adenosyl-L-methionine + phosphatidylethanolamine (1-16:1, 2-18:1) => pmet_r_2493 in the endoplasmic reticulum membrane. PE methyltransferase (1-16:1, 2-18:1), ER membrane (arm), encoded by A0A1G4MAN0_LACFM or A0A1G4M739_LACFM.
- 9.7012e-06 prot_A0A1G4MAN0 [cytoplasm] + pmet_r_2493 [endoplasmic reticulum membrane] => H+ [endoplasmic reticulum membrane] + S-adenosyl-L-homocysteine [endoplasmic reticulum membrane] + phosphatidyl-N-methylethanolamine (1-16:1, 2-18:1) [endoplasmic reticulum membrane]. PE methyltransferase (1-16:1, 2-18:1), ER membrane (No1), encoded by A0A1G4MAN0_LACFM.
- S-adenosyl-L-methionine [endoplasmic reticulum membrane] + phosphatidyl-N-methylethanolamine (1-16:1, 2-18:1) [endoplasmic reticulum membrane] + 3.9683e-05 prot_A0A1G4M739 [cytoplasm] => H+ [endoplasmic reticulum membrane] + S-adenosyl-L-homocysteine [endoplasmic reticulum membrane] + phosphatidyl-N,N-dimethylethanolamine (1-16:1, 2-18:1) [endoplasmic reticulum membrane]. phosphatidyl-N-methylethanolamine methyltransferase (1-16:1, 2-18:1), ER membrane (No1), encoded by A0A1G4M739_LACFM.
- S-adenosyl-L-methionine [endoplasmic reticulum membrane] + phosphatidyl-N,N-dimethylethanolamine (1-16:1, 2-18:1) [endoplasmic reticulum membrane] + 3.9683e-05 prot_A0A1G4M739 [cytoplasm] => H+ [endoplasmic reticulum membrane] + S-adenosyl-L-homocysteine [endoplasmic reticulum membrane] + phosphatidylcholine (1-16:1, 2-18:1) [endoplasmic reticulum membrane]. phosphatidyl-N,N-dimethylethanolamine methyltransferase (1-16:1, 2-18:1), ER membrane (No1), encoded by A0A1G4M739_LACFM.
- 3.9683e-05 prot_A0A1G4M739 [cytoplasm] + pmet_r_2493 [endoplasmic reticulum membrane] => H+ [endoplasmic reticulum membrane] + S-adenosyl-L-homocysteine [endoplasmic reticulum membrane] + phosphatidyl-N-methylethanolamine (1-16:1, 2-18:1) [endoplasmic reticulum membrane]. PE methyltransferase (1-16:1, 2-18:1), ER membrane (No2), encoded by A0A1G4M739_LACFM.
- diglyceride (1-16:1, 2-18:1) + CDP-choline => H+ + CMP + phosphatidylcholine (1-16:1, 2-18:1) in the endoplasmic reticulum membrane. cholinephosphotransferase (1-16:1, 2-18:1), ER membrane (EC 2.7.8.1, 2.7.8.2), encoded by A0A1G4MF80_LACFM.
- H+ [endoplasmic reticulum membrane] + phosphatidate (1-16:1, 2-18:1) [endoplasmic reticulum membrane] + CTP [endoplasmic reticulum membrane] + 3.1141e-05 prot_A0A1G4MCN9 [cytoplasm] => diphosphate [endoplasmic reticulum membrane] + CDP-diacylglycerol (1-16:1, 2-18:1) [endoplasmic reticulum membrane]. CDP-diacylglycerol synthase (1-16:1, 2-18:1), ER membrane (No1), encoded by A0A1G4MCN9_LACFM.
- diphosphate [endoplasmic reticulum membrane] + CDP-diacylglycerol (1-16:1, 2-18:1) [endoplasmic reticulum membrane] + 3.1141e-05 prot_A0A1G4MCN9 [cytoplasm] => H+ [endoplasmic reticulum membrane] + phosphatidate (1-16:1, 2-18:1) [endoplasmic reticulum membrane] + CTP [endoplasmic reticulum membrane]. CDP-diacylglycerol synthase (1-16:1, 2-18:1), ER membrane (reversible) (No1), encoded by A0A1G4MCN9_LACFM.
- diglyceride (1-18:0, 2-18:1) + CTP => H+ + phosphatidate (1-18:0, 2-18:1) + CDP in the endoplasmic reticulum membrane. DAG kinase (1-18:0, 2-18:1), ER membrane (EC 2.7.1.174), encoded by A0A1G4M6M4_LACFM.
- H2O + phosphatidate (1-18:0, 2-18:1) => phosphate + diglyceride (1-18:0, 2-18:1) in the endoplasmic reticulum membrane. PA phosphatase (1-18:0, 2-18:1), ER membrane (EC 3.1.3.4), encoded by A0A1G4MDL3_LACFM.
- diglyceride (1-18:0, 2-18:1) + CDP-ethanolamine => H+ + CMP + phosphatidylethanolamine (1-18:0, 2-18:1) in the endoplasmic reticulum membrane. ethanolaminephosphotransferase (1-18:0, 2-18:1), ER membrane (EC 2.7.8.1, 2.7.8.2), encoded by A0A1G4MF80_LACFM.
- S-adenosyl-L-methionine + phosphatidylethanolamine (1-18:0, 2-18:1) => pmet_r_2494 in the endoplasmic reticulum membrane. PE methyltransferase (1-18:0, 2-18:1), ER membrane (arm), encoded by A0A1G4MAN0_LACFM or A0A1G4M739_LACFM.
- 9.7012e-06 prot_A0A1G4MAN0 [cytoplasm] + pmet_r_2494 [endoplasmic reticulum membrane] => H+ [endoplasmic reticulum membrane] + S-adenosyl-L-homocysteine [endoplasmic reticulum membrane] + phosphatidyl-N-methylethanolamine (1-18:0, 2-18:1) [endoplasmic reticulum membrane]. PE methyltransferase (1-18:0, 2-18:1), ER membrane (No1), encoded by A0A1G4MAN0_LACFM.
- S-adenosyl-L-methionine [endoplasmic reticulum membrane] + phosphatidyl-N-methylethanolamine (1-18:0, 2-18:1) [endoplasmic reticulum membrane] + 3.9683e-05 prot_A0A1G4M739 [cytoplasm] => H+ [endoplasmic reticulum membrane] + S-adenosyl-L-homocysteine [endoplasmic reticulum membrane] + phosphatidyl-N,N-dimethylethanolamine (1-18:0, 2-18:1) [endoplasmic reticulum membrane]. phosphatidyl-N-methylethanolamine methyltransferase (1-18:0, 2-18:1), ER membrane (No1), encoded by A0A1G4M739_LACFM.
- S-adenosyl-L-methionine [endoplasmic reticulum membrane] + phosphatidyl-N,N-dimethylethanolamine (1-18:0, 2-18:1) [endoplasmic reticulum membrane] + 3.9683e-05 prot_A0A1G4M739 [cytoplasm] => H+ [endoplasmic reticulum membrane] + S-adenosyl-L-homocysteine [endoplasmic reticulum membrane] + phosphatidylcholine (1-18:0, 2-18:1) [endoplasmic reticulum membrane]. phosphatidyl-N,N-dimethylethanolamine methyltransferase (1-18:0, 2-18:1), ER membrane (No1), encoded by A0A1G4M739_LACFM.
- 3.9683e-05 prot_A0A1G4M739 [cytoplasm] + pmet_r_2494 [endoplasmic reticulum membrane] => H+ [endoplasmic reticulum membrane] + S-adenosyl-L-homocysteine [endoplasmic reticulum membrane] + phosphatidyl-N-methylethanolamine (1-18:0, 2-18:1) [endoplasmic reticulum membrane]. PE methyltransferase (1-18:0, 2-18:1), ER membrane (No2), encoded by A0A1G4M739_LACFM.
- diglyceride (1-18:0, 2-18:1) + CDP-choline => H+ + CMP + phosphatidylcholine (1-18:0, 2-18:1) in the endoplasmic reticulum membrane. cholinephosphotransferase (1-18:0, 2-18:1), ER membrane (EC 2.7.8.1, 2.7.8.2), encoded by A0A1G4MF80_LACFM.
- H+ [endoplasmic reticulum membrane] + phosphatidate (1-18:0, 2-18:1) [endoplasmic reticulum membrane] + CTP [endoplasmic reticulum membrane] + 3.1141e-05 prot_A0A1G4MCN9 [cytoplasm] => diphosphate [endoplasmic reticulum membrane] + CDP-diacylglycerol (1-18:0, 2-18:1) [endoplasmic reticulum membrane]. CDP-diacylglycerol synthase (1-18:0, 2-18:1), ER membrane (No1), encoded by A0A1G4MCN9_LACFM.
- diphosphate [endoplasmic reticulum membrane] + CDP-diacylglycerol (1-18:0, 2-18:1) [endoplasmic reticulum membrane] + 3.1141e-05 prot_A0A1G4MCN9 [cytoplasm] => H+ [endoplasmic reticulum membrane] + phosphatidate (1-18:0, 2-18:1) [endoplasmic reticulum membrane] + CTP [endoplasmic reticulum membrane]. CDP-diacylglycerol synthase (1-18:0, 2-18:1), ER membrane (reversible) (No1), encoded by A0A1G4MCN9_LACFM.
- diglyceride (1-18:1, 2-18:1) + CTP => H+ + phosphatidate (1-18:1, 2-18:1) + CDP in the endoplasmic reticulum membrane. DAG kinase (1-18:1, 2-18:1), ER membrane (EC 2.7.1.174), encoded by A0A1G4M6M4_LACFM.
- H2O + phosphatidate (1-18:1, 2-18:1) => phosphate + diglyceride (1-18:1, 2-18:1) in the endoplasmic reticulum membrane. PA phosphatase (1-18:1, 2-18:1), ER membrane (EC 3.1.3.4), encoded by A0A1G4MDL3_LACFM.
- diglyceride (1-18:1, 2-18:1) + CDP-ethanolamine => H+ + CMP + phosphatidylethanolamine (1-18:1, 2-18:1) in the endoplasmic reticulum membrane. ethanolaminephosphotransferase (1-18:1, 2-18:1), ER membrane (EC 2.7.8.1, 2.7.8.2), encoded by A0A1G4MF80_LACFM.
- S-adenosyl-L-methionine + phosphatidylethanolamine (1-18:1, 2-18:1) => pmet_r_2495 in the endoplasmic reticulum membrane. PE methyltransferase (1-18:1, 2-18:1), ER membrane (arm), encoded by A0A1G4MAN0_LACFM or A0A1G4M739_LACFM.
- 9.7012e-06 prot_A0A1G4MAN0 [cytoplasm] + pmet_r_2495 [endoplasmic reticulum membrane] => H+ [endoplasmic reticulum membrane] + S-adenosyl-L-homocysteine [endoplasmic reticulum membrane] + phosphatidyl-N-methylethanolamine (1-18:1, 2-18:1) [endoplasmic reticulum membrane]. PE methyltransferase (1-18:1, 2-18:1), ER membrane (No1), encoded by A0A1G4MAN0_LACFM.
- S-adenosyl-L-methionine [endoplasmic reticulum membrane] + phosphatidyl-N-methylethanolamine (1-18:1, 2-18:1) [endoplasmic reticulum membrane] + 3.9683e-05 prot_A0A1G4M739 [cytoplasm] => H+ [endoplasmic reticulum membrane] + S-adenosyl-L-homocysteine [endoplasmic reticulum membrane] + phosphatidyl-N,N-dimethylethanolamine (1-18:1, 2-18:1) [endoplasmic reticulum membrane]. phosphatidyl-N-methylethanolamine methyltransferase (1-18:1, 2-18:1), ER membrane (No1), encoded by A0A1G4M739_LACFM.
- S-adenosyl-L-methionine [endoplasmic reticulum membrane] + phosphatidyl-N,N-dimethylethanolamine (1-18:1, 2-18:1) [endoplasmic reticulum membrane] + 3.9683e-05 prot_A0A1G4M739 [cytoplasm] => H+ [endoplasmic reticulum membrane] + S-adenosyl-L-homocysteine [endoplasmic reticulum membrane] + phosphatidylcholine (1-18:1, 2-18:1) [endoplasmic reticulum membrane]. phosphatidyl-N,N-dimethylethanolamine methyltransferase (1-18:1, 2-18:1), ER membrane (No1), encoded by A0A1G4M739_LACFM.
- 3.9683e-05 prot_A0A1G4M739 [cytoplasm] + pmet_r_2495 [endoplasmic reticulum membrane] => H+ [endoplasmic reticulum membrane] + S-adenosyl-L-homocysteine [endoplasmic reticulum membrane] + phosphatidyl-N-methylethanolamine (1-18:1, 2-18:1) [endoplasmic reticulum membrane]. PE methyltransferase (1-18:1, 2-18:1), ER membrane (No2), encoded by A0A1G4M739_LACFM.
- diglyceride (1-18:1, 2-18:1) + CDP-choline => H+ + CMP + phosphatidylcholine (1-18:1, 2-18:1) in the endoplasmic reticulum membrane. cholinephosphotransferase (1-18:1, 2-18:1), ER membrane (EC 2.7.8.1, 2.7.8.2), encoded by A0A1G4MF80_LACFM.
- H+ [endoplasmic reticulum membrane] + phosphatidate (1-18:1, 2-18:1) [endoplasmic reticulum membrane] + CTP [endoplasmic reticulum membrane] + 3.1141e-05 prot_A0A1G4MCN9 [cytoplasm] => diphosphate [endoplasmic reticulum membrane] + CDP-diacylglycerol (1-18:1, 2-18:1) [endoplasmic reticulum membrane]. CDP-diacylglycerol synthase (1-18:1, 2-18:1), ER membrane (No1), encoded by A0A1G4MCN9_LACFM.
- diphosphate [endoplasmic reticulum membrane] + CDP-diacylglycerol (1-18:1, 2-18:1) [endoplasmic reticulum membrane] + 3.1141e-05 prot_A0A1G4MCN9 [cytoplasm] => H+ [endoplasmic reticulum membrane] + phosphatidate (1-18:1, 2-18:1) [endoplasmic reticulum membrane] + CTP [endoplasmic reticulum membrane]. CDP-diacylglycerol synthase (1-18:1, 2-18:1), ER membrane (reversible) (No1), encoded by A0A1G4MCN9_LACFM.
- diglyceride (1-16:1, 2-16:1) + CDP-ethanolamine => H+ + CMP + phosphatidylethanolamine (1-16:1, 2-16:1) in the endoplasmic reticulum membrane. ethanolaminephosphotransferase (1-16:1, 2-16:1), ER membrane (EC 2.7.8.1, 2.7.8.2), encoded by A0A1G4MF80_LACFM.
- S-adenosyl-L-methionine + phosphatidylethanolamine (1-16:1, 2-16:1) => pmet_r_2489 in the endoplasmic reticulum membrane. PE methyltransferase (1-16:1, 2-16:1), ER membrane (arm), encoded by A0A1G4MAN0_LACFM or A0A1G4M739_LACFM.
- 9.7012e-06 prot_A0A1G4MAN0 [cytoplasm] + pmet_r_2489 [endoplasmic reticulum membrane] => H+ [endoplasmic reticulum membrane] + S-adenosyl-L-homocysteine [endoplasmic reticulum membrane] + phosphatidyl-N-methylethanolamine (1-16:1, 2-16:1) [endoplasmic reticulum membrane]. PE methyltransferase (1-16:1, 2-16:1), ER membrane (No1), encoded by A0A1G4MAN0_LACFM.
- S-adenosyl-L-methionine [endoplasmic reticulum membrane] + phosphatidyl-N-methylethanolamine (1-16:1, 2-16:1) [endoplasmic reticulum membrane] + 3.9683e-05 prot_A0A1G4M739 [cytoplasm] => H+ [endoplasmic reticulum membrane] + S-adenosyl-L-homocysteine [endoplasmic reticulum membrane] + phosphatidyl-N,N-dimethylethanolamine (1-16:1, 2-16:1) [endoplasmic reticulum membrane]. phosphatidyl-N-methylethanolamine methyltransferase (1-16:1, 2-16:1), ER membrane (No1), encoded by A0A1G4M739_LACFM.
- S-adenosyl-L-methionine [endoplasmic reticulum membrane] + phosphatidyl-N,N-dimethylethanolamine (1-16:1, 2-16:1) [endoplasmic reticulum membrane] + 3.9683e-05 prot_A0A1G4M739 [cytoplasm] => H+ [endoplasmic reticulum membrane] + S-adenosyl-L-homocysteine [endoplasmic reticulum membrane] + phosphatidylcholine (1-16:1, 2-16:1) [endoplasmic reticulum membrane]. phosphatidyl-N,N-dimethylethanolamine methyltransferase (1-16:1, 2-16:1), ER membrane (No1), encoded by A0A1G4M739_LACFM.
- 3.9683e-05 prot_A0A1G4M739 [cytoplasm] + pmet_r_2489 [endoplasmic reticulum membrane] => H+ [endoplasmic reticulum membrane] + S-adenosyl-L-homocysteine [endoplasmic reticulum membrane] + phosphatidyl-N-methylethanolamine (1-16:1, 2-16:1) [endoplasmic reticulum membrane]. PE methyltransferase (1-16:1, 2-16:1), ER membrane (No2), encoded by A0A1G4M739_LACFM.
- diglyceride (1-16:1, 2-16:1) + CDP-choline => H+ + CMP + phosphatidylcholine (1-16:1, 2-16:1) in the endoplasmic reticulum membrane. cholinephosphotransferase (1-16:1, 2-16:1), ER membrane (EC 2.7.8.1, 2.7.8.2), encoded by A0A1G4MF80_LACFM.
- oleoyl-CoA + 1-acyl-sn-glycerol 3-phosphate (16:1) => pmet_r_2335 in the endoplasmic reticulum membrane. 1-acyl-sn-glycerol-3-phosphate acyltransferase (1-16:1, 2-18:1), ER membrane (arm), encoded by A0A1G4MD39_LACFM or A0A1G4MA38_LACFM.
- 0.0037037 prot_A0A1G4MD39 [cytoplasm] + pmet_r_2335 [endoplasmic reticulum membrane] => CoA [endoplasmic reticulum membrane] + phosphatidate (1-16:1, 2-18:1) [endoplasmic reticulum membrane]. 1-acyl-sn-glycerol-3-phosphate acyltransferase (1-16:1, 2-18:1), ER membrane (No1), encoded by A0A1G4MD39_LACFM.
- 0.0037037 prot_A0A1G4MA38 [cytoplasm] + pmet_r_2335 [endoplasmic reticulum membrane] => CoA [endoplasmic reticulum membrane] + phosphatidate (1-16:1, 2-18:1) [endoplasmic reticulum membrane]. 1-acyl-sn-glycerol-3-phosphate acyltransferase (1-16:1, 2-18:1), ER membrane (No2), encoded by A0A1G4MA38_LACFM.
- oleoyl-CoA + glycerol 3-phosphate => CoA + 1-acyl-sn-glycerol 3-phosphate (18:1) in the endoplasmic reticulum membrane. glycerol-3-phosphate acyltransferase (18:1), ER membrane (EC 2.3.1.15, 2.3.1.42), encoded by A0A1G4MEG2_LACFM or A0A1G4MAX2_LACFM.
- palmitoleoyl-CoA(4-) + 1-acyl-sn-glycerol 3-phosphate (18:1) => CoA + phosphatidate (1-18:1, 2-16:1) in the endoplasmic reticulum membrane. 1-acyl-sn-glycerol-3-phosphate acyltransferase (1-18:1, 2-16:1), ER membrane (EC 2.3.1.23, 2.3.1.51), encoded by A0A1G4MA38_LACFM.
- oleoyl-CoA + 1-acyl-sn-glycerol 3-phosphate (18:1) => pmet_r_2339 in the endoplasmic reticulum membrane. 1-acyl-sn-glycerol-3-phosphate acyltransferase (1-18:1, 2-18:1), ER membrane (arm), encoded by A0A1G4MD39_LACFM or A0A1G4MA38_LACFM.
- 0.0037037 prot_A0A1G4MD39 [cytoplasm] + pmet_r_2339 [endoplasmic reticulum membrane] => CoA [endoplasmic reticulum membrane] + phosphatidate (1-18:1, 2-18:1) [endoplasmic reticulum membrane]. 1-acyl-sn-glycerol-3-phosphate acyltransferase (1-18:1, 2-18:1), ER membrane (No1), encoded by A0A1G4MD39_LACFM.
- 0.0037037 prot_A0A1G4MA38 [cytoplasm] + pmet_r_2339 [endoplasmic reticulum membrane] => CoA [endoplasmic reticulum membrane] + phosphatidate (1-18:1, 2-18:1) [endoplasmic reticulum membrane]. 1-acyl-sn-glycerol-3-phosphate acyltransferase (1-18:1, 2-18:1), ER membrane (No2), encoded by A0A1G4MA38_LACFM.
- palmitoleoyl-CoA(4-) + dihydroxyacetone phosphate => CoA + acylglycerone phosphate (16:1) in the endoplasmic reticulum membrane. dihydroxyacetone phosphate acyltransferase (16:1), ER membrane (EC 2.3.1.15, 2.3.1.42), encoded by A0A1G4MEG2_LACFM or A0A1G4MAX2_LACFM.
- oleoyl-CoA + dihydroxyacetone phosphate => CoA + acylglycerone phosphate (18:1) in the endoplasmic reticulum membrane. dihydroxyacetone phosphate acyltransferase (18:1), ER membrane (EC 2.3.1.15, 2.3.1.42), encoded by A0A1G4MEG2_LACFM or A0A1G4MAX2_LACFM.
- glycerol 3-phosphate + palmitoyl-CoA => CoA + 1-acyl-sn-glycerol 3-phosphate (16:0) in the lipid particle. glycerol-3-phosphate acyltransferase (16:0), lipid particle (EC 2.3.1.15, 2.3.1.42), encoded by A0A1G4MEG2_LACFM or A0A1G4MAX2_LACFM.
- oleoyl-CoA + 1-acyl-sn-glycerol 3-phosphate (16:0) => pmet_r_2340 in the lipid particle. 1-acyl-sn-glycerol-3-phosphate acyltransferase (1-16:0, 2-18:1), lipid particle (arm), encoded by A0A1G4MD39_LACFM or A0A1G4MEB2_LACFM.
- 0.0037037 prot_A0A1G4MD39 [cytoplasm] + pmet_r_2340 [lipid particle] => CoA [lipid particle] + phosphatidate (1-16:0, 2-18:1) [lipid particle]. 1-acyl-sn-glycerol-3-phosphate acyltransferase (1-16:0, 2-18:1), lipid particle (No1), encoded by A0A1G4MD39_LACFM.
- pmet_r_2340 [lipid particle] + 0.0037037 prot_A0A1G4MEB2 [cytoplasm] => CoA [lipid particle] + phosphatidate (1-16:0, 2-18:1) [lipid particle]. 1-acyl-sn-glycerol-3-phosphate acyltransferase (1-16:0, 2-18:1), lipid particle (No2), encoded by A0A1G4MEB2_LACFM.
- glycerol 3-phosphate + palmitoleoyl-CoA(4-) => CoA + 1-acyl-sn-glycerol 3-phosphate (16:1) in the lipid particle. glycerol-3-phosphate acyltransferase (16:1), lipid particle (EC 2.3.1.15, 2.3.1.42), encoded by A0A1G4MEG2_LACFM or A0A1G4MAX2_LACFM.
- oleoyl-CoA + 1-acyl-sn-glycerol 3-phosphate (16:1) => pmet_r_2341 in the lipid particle. 1-acyl-sn-glycerol-3-phosphate acyltransferase (1-16:1, 2-18:1), lipid particle (arm), encoded by A0A1G4MD39_LACFM or A0A1G4MEB2_LACFM.
- 0.0037037 prot_A0A1G4MD39 [cytoplasm] + pmet_r_2341 [lipid particle] => CoA [lipid particle] + phosphatidate (1-16:1, 2-18:1) [lipid particle]. 1-acyl-sn-glycerol-3-phosphate acyltransferase (1-16:1, 2-18:1), lipid particle (No1), encoded by A0A1G4MD39_LACFM.
- 0.0037037 prot_A0A1G4MEB2 [cytoplasm] + pmet_r_2341 [lipid particle] => CoA [lipid particle] + phosphatidate (1-16:1, 2-18:1) [lipid particle]. 1-acyl-sn-glycerol-3-phosphate acyltransferase (1-16:1, 2-18:1), lipid particle (No2), encoded by A0A1G4MEB2_LACFM.
- glycerol 3-phosphate + stearoyl-CoA => CoA + 1-acyl-sn-glycerol 3-phosphate (18:0) in the lipid particle. glycerol-3-phosphate acyltransferase (18:0), lipid particle (EC 2.3.1.15, 2.3.1.42), encoded by A0A1G4MEG2_LACFM or A0A1G4MAX2_LACFM.
- oleoyl-CoA + 1-acyl-sn-glycerol 3-phosphate (18:0) => pmet_r_2342 in the lipid particle. 1-acyl-sn-glycerol-3-phosphate acyltransferase (1-18:0, 2-18:1), lipid particle (arm), encoded by A0A1G4MD39_LACFM or A0A1G4MEB2_LACFM.
- 0.0037037 prot_A0A1G4MD39 [cytoplasm] + pmet_r_2342 [lipid particle] => CoA [lipid particle] + phosphatidate (1-18:0, 2-18:1) [lipid particle]. 1-acyl-sn-glycerol-3-phosphate acyltransferase (1-18:0, 2-18:1), lipid particle (No1), encoded by A0A1G4MD39_LACFM.
- 0.0037037 prot_A0A1G4MEB2 [cytoplasm] + pmet_r_2342 [lipid particle] => CoA [lipid particle] + phosphatidate (1-18:0, 2-18:1) [lipid particle]. 1-acyl-sn-glycerol-3-phosphate acyltransferase (1-18:0, 2-18:1), lipid particle (No2), encoded by A0A1G4MEB2_LACFM.
- glycerol 3-phosphate + oleoyl-CoA => CoA + 1-acyl-sn-glycerol 3-phosphate (18:1) in the lipid particle. glycerol-3-phosphate acyltransferase (18:1), lipid particle (EC 2.3.1.15, 2.3.1.42), encoded by A0A1G4MEG2_LACFM or A0A1G4MAX2_LACFM.
- oleoyl-CoA + 1-acyl-sn-glycerol 3-phosphate (18:1) => pmet_r_2343 in the lipid particle. 1-acyl-sn-glycerol-3-phosphate acyltransferase (1-18:1, 2-18:1), lipid particle (arm), encoded by A0A1G4MD39_LACFM or A0A1G4MEB2_LACFM.
- 0.0037037 prot_A0A1G4MD39 [cytoplasm] + pmet_r_2343 [lipid particle] => CoA [lipid particle] + phosphatidate (1-18:1, 2-18:1) [lipid particle]. 1-acyl-sn-glycerol-3-phosphate acyltransferase (1-18:1, 2-18:1), lipid particle (No1), encoded by A0A1G4MD39_LACFM.
- 0.0037037 prot_A0A1G4MEB2 [cytoplasm] + pmet_r_2343 [lipid particle] => CoA [lipid particle] + phosphatidate (1-18:1, 2-18:1) [lipid particle]. 1-acyl-sn-glycerol-3-phosphate acyltransferase (1-18:1, 2-18:1), lipid particle (No2), encoded by A0A1G4MEB2_LACFM.
- dihydroxyacetone phosphate + palmitoyl-CoA => CoA + acylglycerone phosphate (16:0) in the lipid particle. dihydroxyacetone phosphate acyltransferase (16:0), lipid particle (EC 2.3.1.15, 2.3.1.42), encoded by A0A1G4MEG2_LACFM or A0A1G4MAX2_LACFM.
- dihydroxyacetone phosphate + palmitoleoyl-CoA(4-) => CoA + acylglycerone phosphate (16:1) in the lipid particle. dihydroxyacetone phosphate acyltransferase (16:1), lipid particle (EC 2.3.1.15, 2.3.1.42), encoded by A0A1G4MEG2_LACFM or A0A1G4MAX2_LACFM.
- dihydroxyacetone phosphate + stearoyl-CoA => CoA + acylglycerone phosphate (18:0) in the lipid particle. dihydroxyacetone phosphate acyltransferase (18:0), lipid particle (EC 2.3.1.15, 2.3.1.42), encoded by A0A1G4MEG2_LACFM or A0A1G4MAX2_LACFM.
- dihydroxyacetone phosphate + oleoyl-CoA => CoA + acylglycerone phosphate (18:1) in the lipid particle. dihydroxyacetone phosphate acyltransferase (18:1), lipid particle (EC 2.3.1.15, 2.3.1.42), encoded by A0A1G4MEG2_LACFM or A0A1G4MAX2_LACFM.
- phosphatidyl-L-serine (1-16:0, 2-16:1) + H+ => CO2 + phosphatidylethanolamine (1-16:0, 2-16:1) in the Golgi membrane. PS decarboxylase (1-16:0, 2-16:1), Golgi membrane (EC 4.1.1.65), encoded by A0A1G4ME41_LACFM.
- H+ + phosphatidyl-L-serine (1-16:1, 2-16:1) => CO2 + phosphatidylethanolamine (1-16:1, 2-16:1) in the Golgi membrane. PS decarboxylase (1-16:1, 2-16:1), Golgi membrane (EC 4.1.1.65), encoded by A0A1G4ME41_LACFM.
- H+ + phosphatidyl-L-serine (1-18:0, 2-16:1) => CO2 + phosphatidylethanolamine (1-18:0, 2-16:1) in the Golgi membrane. PS decarboxylase (1-18:0, 2-16:1), Golgi membrane (EC 4.1.1.65), encoded by A0A1G4ME41_LACFM.

Subsystem: Biosynthesis of secondary metabolites